Organism: Brachypodium distachyon
Source: BrachyCyc Gramene table (computationally predicted pathway/genome database)

Reaction steps:
1. dioxygen + a reduced two electron carrier + all-trans neurosporene <=> 2 H2O + an oxidized electron carrier + all-trans-lycopene (EC 1.14.99.30)
   enzyme: carotene 7,8-desaturase activity, encoded by BRADI1G54390

Genes (1): BRADI1G54390

This is the pathway trans-lycopene biosynthesis

Identifier: PWY-5942
Pathway class: Lycopene Biosynthesis
Sub-pathways: neurosporene biosynthesis
Linked pathways: all-trans-lycopene -> bixin biosynthesis -> β-carotene biosynthesis -> α-carotene biosynthesis; geranylgeranyl diphosphate -> geranylgeranyldiphosphate biosynthesis
Expected taxonomic range: Fungi; Archaea; Bacteria
References: PMID 9914519, 11673627, 11017770, 18948076, 15811329

Summary (from the reference record of this pathway):
General Background

All-trans-lycopene is a bright red carotenoid pigment and phytochemical found in many photosynthetic organisms. Its name is derived from the name of the tomato plant, Solanum lycopersicum, in which it is found in large amounts. All-trans-lycopene is an important intermediate in the biosynthesis of many carotenoids, which are responsible for pigmentation, photosynthesis, and photo-protection in plants, algae, and other photosynthetic organisms.

The first committed step of carotenoid biosynthesis is that of the formation of 15-cis-phytoene from geranylgeranyl diphosphate. This conversion is in fact a two-step reaction catalyzed by the enzyme phytoene synthase.

In general, bacteria, fungi and plants differ in their conversion of 15-cis-phytoene to all-trans-lycopene. In noncyanobacterial bacteria and fungi the pathway starts with the isomerization of 15-cis-phytoene to all-trans-phytoene, and the rest of the pathway proceeds via exclusively trans isomers. In plants, algae and cyanobacteria, on the other hand, the pathway proceeeds via cis isomers, and the conversion from cis to trans occurs at the very end of the pathway, where prolycopene is converted to all-trans-lycopene by the dedicated enzyme carotenoid isomerase (CrtQ in cyanobacteria). The plant pathway is described in trans-lycopene biosynthesis II (plants).

It should be noted that exceptions do occur - for example, the cyanobacterium Gloeobacter violaceus PCC 7421 utilizes the bacterial pathway [PMID 15811329].

About This Pathway

Two types of enzymes have been described in bacteria that produce all-trans-lycopene. In many organisms, such as Pantoea ananatis, a single FAD-containing enzyme, CrtI, catalyzes the initial isomerization and the four subsequent desaturation reactions necessary to convert 15-cis-phytoene to all-trans-lycopene, via the intermediate all-trans phytofluene, all-trans-ζ-carotene and all-trans neurosporene. In the bacterium Myxococcus xanthus, on the other hand, two enzymes are required for this process. The first one, CrtIa, catalyzes the initial isomerization and the first two desaturation steps, while the second one, CrtIb, catalyzes the two desaturation steps from all-trans-ζ-carotene to all-trans-lycopene.

The pathway has been documented in several organisms including the bacteria Pantoea ananatis and Rubrivivax gelatinosus [PMID 9914519, 11673627] and the fungus Neurospora crassa [PMID 11017770]
